Folate Metabolism in Gramella flava JLT2011
Subsystem of EMBL GEMs Gramella flava JLT2011, a genome-scale metabolic model of Gramella flava JLT2011. It holds 8 reactions and 5 genes.
The model file names no subsystems; reactions are grouped by the subsystem or pathway that their identifiers have in BiGG, VMH, KEGG or MetaCyc, so a group may be only a fragment of its pathway.

- ATP + Formate + 5,6,7,8-Tetrahydrofolate → 10-Formyltetrahydrofolate + ADP + Phosphate in the cytosol. Formate-tetrahydrofolate ligase (EC 6.3.4.3), encoded by WP_083643348.1.
- H2O + 5,10-Methenyltetrahydrofolate ⇌ 10-Formyltetrahydrofolate + H+ in the cytosol. Methenyltetrahydrofolate cyclohydrolase (EC 3.5.4.9), encoded by WP_083643348.1.
- Glycolaldehyde + H2O + NAD+ → Glycolate + 2 H+ + NADH in the cytosol. Glycolaldehyde dehydrogenase (EC 1.2.1.21), encoded by WP_083644628.1.
- ATP + 2 Amino 4 hydroxy 6 hydroxymethyl 7 8 dihydropteridine → AMP + H+ + 2 Amino 4 hydroxy 6 hydroxymethyl 7 8 dihydropteridine diphosphate in the cytosol. 2-amino-4-hydroxy-6-hydroxymethyldihydropteridine diphosphokinase, no gene assigned.
- 4-Aminobenzoate + 2 Amino 4 hydroxy 6 hydroxymethyl 7 8 dihydropteridine diphosphate → Dihydropteroate + Diphosphate in the cytosol. Dihydropteroate synthase (EC 2.5.1.15), encoded by WP_083644672.1.
- 5,10-Methylenetetrahydrofolate + NADP+ ⇌ 5,10-Methenyltetrahydrofolate + NADPH in the cytosol. Methylenetetrahydrofolate dehydrogenase (NADP) (EC 1.5.1.5), encoded by WP_083643348.1.
- H2O + 5,10-Methenyltetrahydrofolate → 5-Formyltetrahydrofolate + H+ in the cytosol. Tetrahydrofolate aminomethyltransferase (EC 2.1.2.10), encoded by WP_083644959.1.
- 5-Formyltetrahydrofolate + H+ → H2O + 5,10-Methenyltetrahydrofolate in the cytosol. Aminomethyltransferase (EC 2.1.2.10), encoded by WP_083643803.1.